Organism: Thermovirga lienii DSM 17291. Proteins placed by automatic annotation (unreviewed entries).

Sub-pathway: chorismate from D-erythrose 4-phosphate and phosphoenolpyruvate
Step 2 of 7: 3-dehydroquinate synthase (EC 4.2.3.4); shikimate kinase (EC 2.7.1.71). Genes: aroK (Tlie_1894, G7VAF3)
  7-phospho-2-dehydro-3-deoxy-D-arabino-heptonate = 3-dehydroquinate + phosphate [RHEA:21968]
  shikimate + ATP = 3-phosphoshikimate + ADP + H(+) [RHEA:13121]
Step 3 of 7: 3-dehydroquinate dehydratase (EC 4.2.1.10). Genes: aroD (Tlie_0255, G7V6N7)
  3-dehydroquinate = 3-dehydroshikimate + H2O [RHEA:21096]
Step 4 of 7: shikimate dehydrogenase (NADP(+)) (EC 1.1.1.25). Genes: aroE (Tlie_1896, G7VAF5)
  shikimate + NADP(+) = 3-dehydroshikimate + NADPH + H(+) [RHEA:17737]
Step 6 of 7: 3-phosphoshikimate 1-carboxyvinyltransferase (EC 2.5.1.19). Genes: aroA (Tlie_1897, G7VAF6)
  3-phosphoshikimate + phosphoenolpyruvate = 5-O-(1-carboxyvinyl)-3-phosphoshikimate + phosphate [RHEA:21256]
Step 7 of 7: chorismate synthase (EC 4.2.3.5). Genes: aroC (Tlie_1895, G7VAF4)
  5-O-(1-carboxyvinyl)-3-phosphoshikimate = chorismate + phosphate [RHEA:21020]

Pathway: chorismate biosynthesis (metabolic intermediate biosynthesis) in Thermovirga lienii DSM 17291.
